Polyketide sugar unit biosynthesis - Citrobacter youngae
KEGG pathway cyo00523
Organism: Citrobacter youngae (Prokaryotes > Bacteria > Enterobacteria > Citrobacter)
Derived from the reference map by orthology, which does not show that the pathway is active here.
Class: Metabolism > Metabolism of terpenoids and polyketides

dTDP-L-Rha biosynthesis, Glc-1P => dTDP-L-Rha (module M00793, partly present):
1. D-Glucose 1-phosphate => dTDP-glucose. dTTP + D-Glucose 1-phosphate <=> Diphosphate + dTDP-glucose (R02328, EC 2.7.7.24). Catalysed by glucose-1-phosphate thymidylyltransferase: rfbA (CD187_23785).
2. dTDP-glucose => dTDP-4-oxo-6-deoxy-D-glucose. dTDP-glucose <=> dTDP-4-oxo-6-deoxy-D-glucose + H2O (R06513, EC 4.2.1.46). Catalysed by dTDP-glucose 4,6-dehydratase: CD187_23790.
3. dTDP-4-oxo-6-deoxy-D-glucose => dTDP-4-dehydro-beta-L-rhamnose. Reaction R06514. No gene is listed for this step.
4. dTDP-4-dehydro-beta-L-rhamnose => dTDP-L-rhamnose. Reaction R02777. No gene is listed for this step.
